EMBL GEMs Mediterranea massiliensis Marseille P2645: Amino acids and related molecules
Organism: Mediterranea massiliensis Marseille P2645
3 reactions and 3 genes.
The model file names no subsystems; reactions are grouped by the subsystem or pathway that their identifiers have in BiGG, VMH, KEGG or MetaCyc, so a group may be only a fragment of its pathway.

1. Imidazole glycerol 3 phosphate synthase, EC 2.4.2.-, 4.1.3.-, 4.3.2.
   L-Glutamine + 5-[(5-phospho-1-deoxyribulos-1-ylamino)methylideneamino]-1-(5-phosphoribosyl)imidazole-4-carboxamide → 5-Amino-1-(5-Phospho-D-ribosyl)imidazole-4-carboxamide + D-erythro-1-(Imidazol-4-yl)glycerol 3-phosphate + L-Glutamate + 2 H+  (cytosol)
   Genes: hisF

2. Imidazolonepropionase, EC 3.5.2, 3.5.2.7
   H2O + 4-Imidazolone-5-propanoate → N-Formimidoyl-L-glutamate  (cytosol)
   Genes: hutI

3. Phosphoribosyl AMP cyclohydrolase, EC 3.5.4.19
   H+ + H2O + 1-(5-Phosphoribosyl)-AMP → 1-(5-Phosphoribosyl)-5-[(5-phosphoribosylamino)methylideneamino]imidazole-4-carboxamide  (cytosol)
   Genes: hisIE